One subsystem of EMBL GEMs Thermus amyloliquefaciens YIM 77409, a genome-scale metabolic model of Thermus amyloliquefaciens YIM 77409: 3 reactions and 2 genes.
The model file names no subsystems; reactions are grouped by the subsystem or pathway that their identifiers have in BiGG, VMH, KEGG or MetaCyc, so a group may be only a fragment of its pathway.

1. Quinon:iron(III) oxidoreductase
   2 Fe3+ [extracellular space] + Ubiquinol [cytosol] → 2 Fe2+ [extracellular space] + 2 H+ [extracellular space] + Ubiquinone [cytosol]

2. Flavodoxin : nadp reductase
   2 Flavodoxin reduced + H+ + NADH + 2 NADP+ ⇌ 2 Flavodoxin semi oxidized + NAD+ + 2 NADPH  (cytosol)

3. NADH dehydrogenase
   3 H+ [cytosol] + NADH [cytosol] + Ubiquinone [cytosol] → NAD+ [cytosol] + 2 H+ [extracellular space] + Ubiquinol [cytosol]
   Genes: WP_038055960.1 or WP_038056823.1

Subsystem: Energy Metabolism